Glyoxylate cycle in Verminephrobacter eiseniae EF01-2

Class: Carbohydrate metabolism. Proteins placed by automatic annotation (unreviewed entries).

Sub-pathway: (S)-malate from isocitrate
Step 2 of 2: malate synthase (EC 2.3.3.9). Genes: glcB (Veis_1635, A1WID6)
  glyoxylate + acetyl-CoA + H2O = (S)-malate + CoA + H(+) [RHEA:18181]
